Organism: Nonomuraea fuscirosea. Proteins placed by automatic annotation (unreviewed entries).

Member: 5-amino-6-(D-ribitylamino)uracil--L-tyrosine 4-hydroxyphenyl transferase (EC 2.5.1.147); 7,8-didemethyl-8-hydroxy-5-deazariboflavin synthase (EC 4.3.1.32). Genes: B0I32_103354 (A0A2T0N755)
  5-amino-6-(D-ribitylamino)uracil + L-tyrosine + S-adenosyl-L-methionine = 5-amino-5-(4-hydroxybenzyl)-6-(D-ribitylimino)-5,6-dihydrouracil + 2-iminoacetate + 5'-deoxyadenosine + L-methionine + H(+) [RHEA:55200]
  5-amino-5-(4-hydroxybenzyl)-6-(D-ribitylimino)-5,6-dihydrouracil + S-adenosyl-L-methionine = 7,8-didemethyl-8-hydroxy-5-deazariboflavin + 5'-deoxyadenosine + L-methionine + NH4(+) + H(+) [RHEA:55204]

Pathway: coenzyme F0 biosynthesis (cofactor biosynthesis) in Nonomuraea fuscirosea.
